Inositol phosphate metabolism in Lachancea fermentati (part 1 of 2)
Subsystem of ecModel_batch (Yeast-Species-GEMs, ec_Lachancea_fermentati_GEM), a genome-scale metabolic model of Lachancea fermentati. It holds 196 reactions and 19 genes.

reaction | equation | compartment | EC | gene rule | PMID
phosphatidylinositol 4-kinase (1-16:0, 2-16:1), vacuolar membrane | 1-phosphatidyl-1D-myo-inositol (1-16:0, 2-16:1) + ATP → H+ + ADP + 1-phosphatidyl-1D-myo-inositol 4-phosphate (1-16:0, 2-16:1) | vacuolar membrane | 2.7.1.67 | LSB6 [A0A1G4MAF9_LACFM] | -
phosphatidylinositol 4-kinase (1-16:1, 2-16:1), vacuolar membrane | ATP + 1-phosphatidyl-1D-myo-inositol (1-16:1, 2-16:1) → H+ + ADP + 1-phosphatidyl-1D-myo-inositol 4-phosphate (1-16:1, 2-16:1) | vacuolar membrane | 2.7.1.67 | LSB6 [A0A1G4MAF9_LACFM] | -
phosphatidylinositol 4-kinase (1-18:0, 2-16:1), vacuolar membrane | ATP + 1-phosphatidyl-1D-myo-inositol (1-18:0, 2-16:1) → H+ + ADP + 1-phosphatidyl-1D-myo-inositol 4-phosphate (1-18:0, 2-16:1) | vacuolar membrane | 2.7.1.67 | LSB6 [A0A1G4MAF9_LACFM] | -
phosphatidylinositol 4-kinase (1-18:1, 2-16:1), vacuolar membrane | ATP + 1-phosphatidyl-1D-myo-inositol (1-18:1, 2-16:1) → H+ + ADP + 1-phosphatidyl-1D-myo-inositol 4-phosphate (1-18:1, 2-16:1) | vacuolar membrane | 2.7.1.67 | LSB6 [A0A1G4MAF9_LACFM] | -
phosphatidylinositol 4-kinase (1-16:0, 2-18:1), vacuolar membrane | ATP + 1-phosphatidyl-1D-myo-inositol (1-16:0, 2-18:1) → H+ + ADP + 1-phosphatidyl-1D-myo-inositol 4-phosphate (1-16:0, 2-18:1) | vacuolar membrane | 2.7.1.67 | LSB6 [A0A1G4MAF9_LACFM] | -
phosphatidylinositol 4-kinase (1-16:1, 2-18:1), vacuolar membrane | ATP + 1-phosphatidyl-1D-myo-inositol (1-16:1, 2-18:1) → H+ + ADP + 1-phosphatidyl-1D-myo-inositol 4-phosphate (1-16:1, 2-18:1) | vacuolar membrane | 2.7.1.67 | LSB6 [A0A1G4MAF9_LACFM] | -
phosphatidylinositol 4-kinase (1-18:0, 2-18:1), vacuolar membrane | ATP + 1-phosphatidyl-1D-myo-inositol (1-18:0, 2-18:1) → H+ + ADP + 1-phosphatidyl-1D-myo-inositol 4-phosphate (1-18:0, 2-18:1) | vacuolar membrane | 2.7.1.67 | LSB6 [A0A1G4MAF9_LACFM] | -
phosphatidylinositol 4-kinase (1-18:1, 2-18:1), vacuolar membrane | ATP + 1-phosphatidyl-1D-myo-inositol (1-18:1, 2-18:1) → H+ + ADP + 1-phosphatidyl-1D-myo-inositol 4-phosphate (1-18:1, 2-18:1) | vacuolar membrane | 2.7.1.67 | LSB6 [A0A1G4MAF9_LACFM] | -
phosphatidylinositol 4-kinase (1-16:0, 2-16:1), nucleus | ATP + 1-phosphatidyl-1D-myo-inositol (1-16:0, 2-16:1) → ADP + H+ + 1-phosphatidyl-1D-myo-inositol 4-phosphate (1-16:0, 2-16:1) | nucleus | 2.7.1.67 | PIK1 [A0A1G4MGZ4_LACFM] | -
PI 4-P 5-kinase (1-16:0, 2-16:1), nucleus | ATP + 1-phosphatidyl-1D-myo-inositol 4-phosphate (1-16:0, 2-16:1) → ADP + H+ + 1-phosphatidyl-1D-myo-inositol 4,5-bisphosphate (1-16:0, 2-16:1) | nucleus | 2.7.1.68 | MSS4 [A0A1G4MJP6_LACFM] | -
PI 4,5-P2 phospholipase C (1-16:0, 2-16:1), nucleus (No1) | H2O [nucleus] + 1-phosphatidyl-1D-myo-inositol 4,5-bisphosphate (1-16:0, 2-16:1) [nucleus] + 3.2023e-07 prot_A0A1G4MC81 [cytoplasm] → 1D-myo-inositol 1,4,5-trisphosphate [nucleus] + H+ [nucleus] + diglyceride (1-16:0, 2-16:1) [nucleus] | several | - | PLC1 [A0A1G4MC81_LACFM] | -
phosphatidylinositol 4-kinase (1-16:1, 2-16:1), nucleus | ATP + 1-phosphatidyl-1D-myo-inositol (1-16:1, 2-16:1) → ADP + H+ + 1-phosphatidyl-1D-myo-inositol 4-phosphate (1-16:1, 2-16:1) | nucleus | 2.7.1.67 | PIK1 [A0A1G4MGZ4_LACFM] | -
PI 4-P 5-kinase (1-16:1, 2-16:1), nucleus | ATP + 1-phosphatidyl-1D-myo-inositol 4-phosphate (1-16:1, 2-16:1) → ADP + H+ + 1-phosphatidyl-1D-myo-inositol 4,5-bisphosphate (1-16:1, 2-16:1) | nucleus | 2.7.1.68 | MSS4 [A0A1G4MJP6_LACFM] | -
PI 4,5-P2 phospholipase C (1-16:1, 2-16:1), nucleus (No1) | H2O [nucleus] + 1-phosphatidyl-1D-myo-inositol 4,5-bisphosphate (1-16:1, 2-16:1) [nucleus] + 3.2023e-07 prot_A0A1G4MC81 [cytoplasm] → 1D-myo-inositol 1,4,5-trisphosphate [nucleus] + H+ [nucleus] + diglyceride (1-16:1, 2-16:1) [nucleus] | several | - | PLC1 [A0A1G4MC81_LACFM] | -
phosphatidylinositol 4-kinase (1-18:0, 2-16:1), nucleus | ATP + 1-phosphatidyl-1D-myo-inositol (1-18:0, 2-16:1) → ADP + H+ + 1-phosphatidyl-1D-myo-inositol 4-phosphate (1-18:0, 2-16:1) | nucleus | 2.7.1.67 | PIK1 [A0A1G4MGZ4_LACFM] | -
PI 4-P 5-kinase (1-18:0, 2-16:1), nucleus | ATP + 1-phosphatidyl-1D-myo-inositol 4-phosphate (1-18:0, 2-16:1) → ADP + H+ + 1-phosphatidyl-1D-myo-inositol 4,5-bisphosphate (1-18:0, 2-16:1) | nucleus | 2.7.1.68 | MSS4 [A0A1G4MJP6_LACFM] | -
PI 4,5-P2 phospholipase C (1-18:0, 2-16:1), nucleus (No1) | H2O [nucleus] + 1-phosphatidyl-1D-myo-inositol 4,5-bisphosphate (1-18:0, 2-16:1) [nucleus] + 3.2023e-07 prot_A0A1G4MC81 [cytoplasm] → 1D-myo-inositol 1,4,5-trisphosphate [nucleus] + H+ [nucleus] + diglyceride (1-18:0, 2-16:1) [nucleus] | several | - | PLC1 [A0A1G4MC81_LACFM] | -
phosphatidylinositol 4-kinase (1-18:1, 2-16:1), nucleus | ATP + 1-phosphatidyl-1D-myo-inositol (1-18:1, 2-16:1) → ADP + H+ + 1-phosphatidyl-1D-myo-inositol 4-phosphate (1-18:1, 2-16:1) | nucleus | 2.7.1.67 | PIK1 [A0A1G4MGZ4_LACFM] | -
PI 4-P 5-kinase (1-18:1, 2-16:1), nucleus | ATP + 1-phosphatidyl-1D-myo-inositol 4-phosphate (1-18:1, 2-16:1) → ADP + H+ + 1-phosphatidyl-1D-myo-inositol 4,5-bisphosphate (1-18:1, 2-16:1) | nucleus | 2.7.1.68 | MSS4 [A0A1G4MJP6_LACFM] | -
PI 4,5-P2 phospholipase C (1-18:1, 2-16:1), nucleus (No1) | H2O [nucleus] + 1-phosphatidyl-1D-myo-inositol 4,5-bisphosphate (1-18:1, 2-16:1) [nucleus] + 3.2023e-07 prot_A0A1G4MC81 [cytoplasm] → 1D-myo-inositol 1,4,5-trisphosphate [nucleus] + H+ [nucleus] + diglyceride (1-18:1, 2-16:1) [nucleus] | several | - | PLC1 [A0A1G4MC81_LACFM] | -
phosphatidylinositol 4-kinase (1-16:0, 2-18:1), nucleus | ATP + 1-phosphatidyl-1D-myo-inositol (1-16:0, 2-18:1) → ADP + H+ + 1-phosphatidyl-1D-myo-inositol 4-phosphate (1-16:0, 2-18:1) | nucleus | 2.7.1.67 | PIK1 [A0A1G4MGZ4_LACFM] | -
PI 4-P 5-kinase (1-16:0, 2-18:1), nucleus | ATP + 1-phosphatidyl-1D-myo-inositol 4-phosphate (1-16:0, 2-18:1) → ADP + H+ + 1-phosphatidyl-1D-myo-inositol 4,5-bisphosphate (1-16:0, 2-18:1) | nucleus | 2.7.1.68 | MSS4 [A0A1G4MJP6_LACFM] | -
PI 4,5-P2 phospholipase C (1-16:0, 2-18:1), nucleus (No1) | H2O [nucleus] + 1-phosphatidyl-1D-myo-inositol 4,5-bisphosphate (1-16:0, 2-18:1) [nucleus] + 3.2023e-07 prot_A0A1G4MC81 [cytoplasm] → 1D-myo-inositol 1,4,5-trisphosphate [nucleus] + H+ [nucleus] + diglyceride (1-16:0, 2-18:1) [nucleus] | several | - | PLC1 [A0A1G4MC81_LACFM] | -
phosphatidylinositol 4-kinase (1-16:1, 2-18:1), nucleus | ATP + 1-phosphatidyl-1D-myo-inositol (1-16:1, 2-18:1) → ADP + H+ + 1-phosphatidyl-1D-myo-inositol 4-phosphate (1-16:1, 2-18:1) | nucleus | 2.7.1.67 | PIK1 [A0A1G4MGZ4_LACFM] | -
PI 4-P 5-kinase (1-16:1, 2-18:1), nucleus | ATP + 1-phosphatidyl-1D-myo-inositol 4-phosphate (1-16:1, 2-18:1) → ADP + H+ + 1-phosphatidyl-1D-myo-inositol 4,5-bisphosphate (1-16:1, 2-18:1) | nucleus | 2.7.1.68 | MSS4 [A0A1G4MJP6_LACFM] | -
PI 4,5-P2 phospholipase C (1-16:1, 2-18:1), nucleus (No1) | H2O [nucleus] + 1-phosphatidyl-1D-myo-inositol 4,5-bisphosphate (1-16:1, 2-18:1) [nucleus] + 3.2023e-07 prot_A0A1G4MC81 [cytoplasm] → 1D-myo-inositol 1,4,5-trisphosphate [nucleus] + H+ [nucleus] + diglyceride (1-16:1, 2-18:1) [nucleus] | several | - | PLC1 [A0A1G4MC81_LACFM] | -
phosphatidylinositol 4-kinase (1-18:0, 2-18:1), nucleus | ATP + 1-phosphatidyl-1D-myo-inositol (1-18:0, 2-18:1) → ADP + H+ + 1-phosphatidyl-1D-myo-inositol 4-phosphate (1-18:0, 2-18:1) | nucleus | 2.7.1.67 | PIK1 [A0A1G4MGZ4_LACFM] | -
PI 4-P 5-kinase (1-18:0, 2-18:1), nucleus | ATP + 1-phosphatidyl-1D-myo-inositol 4-phosphate (1-18:0, 2-18:1) → ADP + H+ + 1-phosphatidyl-1D-myo-inositol 4,5-bisphosphate (1-18:0, 2-18:1) | nucleus | 2.7.1.68 | MSS4 [A0A1G4MJP6_LACFM] | -
PI 4,5-P2 phospholipase C (1-18:0, 2-18:1), nucleus (No1) | H2O [nucleus] + 1-phosphatidyl-1D-myo-inositol 4,5-bisphosphate (1-18:0, 2-18:1) [nucleus] + 3.2023e-07 prot_A0A1G4MC81 [cytoplasm] → 1D-myo-inositol 1,4,5-trisphosphate [nucleus] + H+ [nucleus] + diglyceride (1-18:0, 2-18:1) [nucleus] | several | - | PLC1 [A0A1G4MC81_LACFM] | -
phosphatidylinositol 4-kinase (1-18:1, 2-18:1), nucleus | ATP + 1-phosphatidyl-1D-myo-inositol (1-18:1, 2-18:1) → ADP + H+ + 1-phosphatidyl-1D-myo-inositol 4-phosphate (1-18:1, 2-18:1) | nucleus | 2.7.1.67 | PIK1 [A0A1G4MGZ4_LACFM] | -
PI 4-P 5-kinase (1-18:1, 2-18:1), nucleus | ATP + 1-phosphatidyl-1D-myo-inositol 4-phosphate (1-18:1, 2-18:1) → ADP + H+ + 1-phosphatidyl-1D-myo-inositol 4,5-bisphosphate (1-18:1, 2-18:1) | nucleus | 2.7.1.68 | MSS4 [A0A1G4MJP6_LACFM] | -
PI 4,5-P2 phospholipase C (1-18:1, 2-18:1), nucleus (No1) | H2O [nucleus] + 1-phosphatidyl-1D-myo-inositol 4,5-bisphosphate (1-18:1, 2-18:1) [nucleus] + 3.2023e-07 prot_A0A1G4MC81 [cytoplasm] → 1D-myo-inositol 1,4,5-trisphosphate [nucleus] + H+ [nucleus] + diglyceride (1-18:1, 2-18:1) [nucleus] | several | - | PLC1 [A0A1G4MC81_LACFM] | -
PI 3-P phosphatase (1-16:0, 2-16:1), ER membrane | H2O + 1-phosphatidyl-1D-myo-inositol 3-phosphate (1-16:0, 2-16:1) → phosphate + 1-phosphatidyl-1D-myo-inositol (1-16:0, 2-16:1) | endoplasmic reticulum membrane | 3.1.3.- | SAC1 [A0A1G4M785_LACFM] | -
PI 3-P phosphatase (1-16:1, 2-16:1), ER membrane | H2O + 1-phosphatidyl-1D-myo-inositol 3-phosphate (1-16:1, 2-16:1) → phosphate + 1-phosphatidyl-1D-myo-inositol (1-16:1, 2-16:1) | endoplasmic reticulum membrane | 3.1.3.- | SAC1 [A0A1G4M785_LACFM] | -
PI 3-P phosphatase (1-18:0, 2-16:1), ER membrane | H2O + 1-phosphatidyl-1D-myo-inositol 3-phosphate (1-18:0, 2-16:1) → phosphate + 1-phosphatidyl-1D-myo-inositol (1-18:0, 2-16:1) | endoplasmic reticulum membrane | 3.1.3.- | SAC1 [A0A1G4M785_LACFM] | -
PI 3-P phosphatase (1-18:1, 2-16:1), ER membrane | H2O + 1-phosphatidyl-1D-myo-inositol 3-phosphate (1-18:1, 2-16:1) → phosphate + 1-phosphatidyl-1D-myo-inositol (1-18:1, 2-16:1) | endoplasmic reticulum membrane | 3.1.3.- | SAC1 [A0A1G4M785_LACFM] | -
PI 3-P phosphatase (1-16:0, 2-18:1), ER membrane | H2O + 1-phosphatidyl-1D-myo-inositol 3-phosphate (1-16:0, 2-18:1) → phosphate + 1-phosphatidyl-1D-myo-inositol (1-16:0, 2-18:1) | endoplasmic reticulum membrane | 3.1.3.- | SAC1 [A0A1G4M785_LACFM] | -
PI 3-P phosphatase (1-16:1, 2-18:1), ER membrane | H2O + 1-phosphatidyl-1D-myo-inositol 3-phosphate (1-16:1, 2-18:1) → phosphate + 1-phosphatidyl-1D-myo-inositol (1-16:1, 2-18:1) | endoplasmic reticulum membrane | 3.1.3.- | SAC1 [A0A1G4M785_LACFM] | -
PI 3-P phosphatase (1-18:0, 2-18:1), ER membrane | H2O + 1-phosphatidyl-1D-myo-inositol 3-phosphate (1-18:0, 2-18:1) → phosphate + 1-phosphatidyl-1D-myo-inositol (1-18:0, 2-18:1) | endoplasmic reticulum membrane | 3.1.3.- | SAC1 [A0A1G4M785_LACFM] | -
PI 3-P phosphatase (1-18:1, 2-18:1), ER membrane | H2O + 1-phosphatidyl-1D-myo-inositol 3-phosphate (1-18:1, 2-18:1) → phosphate + 1-phosphatidyl-1D-myo-inositol (1-18:1, 2-18:1) | endoplasmic reticulum membrane | 3.1.3.- | SAC1 [A0A1G4M785_LACFM] | -
PI 3-P phosphatase (1-16:0, 2-16:1), Golgi membrane | H2O + 1-phosphatidyl-1D-myo-inositol 3-phosphate (1-16:0, 2-16:1) → phosphate + 1-phosphatidyl-1D-myo-inositol (1-16:0, 2-16:1) | Golgi membrane | 3.1.3.- | SAC1 [A0A1G4M785_LACFM] | -
phosphatidylinositol 4-kinase (1-16:0, 2-16:1), Golgi membrane | 1-phosphatidyl-1D-myo-inositol (1-16:0, 2-16:1) + ATP → H+ + ADP + 1-phosphatidyl-1D-myo-inositol 4-phosphate (1-16:0, 2-16:1) | Golgi membrane | 2.7.1.67 | FRQ1 [A0A1G4MEX6_LACFM] and PIK1 [A0A1G4MGZ4_LACFM] | -
PI 4-P phosphatase (1-16:0, 2-16:1), Golgi membrane | H2O + 1-phosphatidyl-1D-myo-inositol 4-phosphate (1-16:0, 2-16:1) → phosphate + 1-phosphatidyl-1D-myo-inositol (1-16:0, 2-16:1) | Golgi membrane | 3.1.3.- | SAC1 [A0A1G4M785_LACFM] | -
PI 3-P phosphatase (1-16:1, 2-16:1), Golgi membrane | H2O + 1-phosphatidyl-1D-myo-inositol 3-phosphate (1-16:1, 2-16:1) → phosphate + 1-phosphatidyl-1D-myo-inositol (1-16:1, 2-16:1) | Golgi membrane | 3.1.3.- | SAC1 [A0A1G4M785_LACFM] | -
phosphatidylinositol 4-kinase (1-16:1, 2-16:1), Golgi membrane | ATP + 1-phosphatidyl-1D-myo-inositol (1-16:1, 2-16:1) → H+ + ADP + 1-phosphatidyl-1D-myo-inositol 4-phosphate (1-16:1, 2-16:1) | Golgi membrane | 2.7.1.67 | FRQ1 [A0A1G4MEX6_LACFM] and PIK1 [A0A1G4MGZ4_LACFM] | -
PI 4-P phosphatase (1-16:1, 2-16:1), Golgi membrane | H2O + 1-phosphatidyl-1D-myo-inositol 4-phosphate (1-16:1, 2-16:1) → phosphate + 1-phosphatidyl-1D-myo-inositol (1-16:1, 2-16:1) | Golgi membrane | 3.1.3.- | SAC1 [A0A1G4M785_LACFM] | -
PI 3-P phosphatase (1-18:0, 2-16:1), Golgi membrane | H2O + 1-phosphatidyl-1D-myo-inositol 3-phosphate (1-18:0, 2-16:1) → phosphate + 1-phosphatidyl-1D-myo-inositol (1-18:0, 2-16:1) | Golgi membrane | 3.1.3.- | SAC1 [A0A1G4M785_LACFM] | -
phosphatidylinositol 4-kinase (1-18:0, 2-16:1), Golgi membrane | ATP + 1-phosphatidyl-1D-myo-inositol (1-18:0, 2-16:1) → H+ + ADP + 1-phosphatidyl-1D-myo-inositol 4-phosphate (1-18:0, 2-16:1) | Golgi membrane | 2.7.1.67 | FRQ1 [A0A1G4MEX6_LACFM] and PIK1 [A0A1G4MGZ4_LACFM] | -
PI 4-P phosphatase (1-18:0, 2-16:1), Golgi membrane | H2O + 1-phosphatidyl-1D-myo-inositol 4-phosphate (1-18:0, 2-16:1) → phosphate + 1-phosphatidyl-1D-myo-inositol (1-18:0, 2-16:1) | Golgi membrane | 3.1.3.- | SAC1 [A0A1G4M785_LACFM] | -
PI 3-P phosphatase (1-18:1, 2-16:1), Golgi membrane | H2O + 1-phosphatidyl-1D-myo-inositol 3-phosphate (1-18:1, 2-16:1) → phosphate + 1-phosphatidyl-1D-myo-inositol (1-18:1, 2-16:1) | Golgi membrane | 3.1.3.- | SAC1 [A0A1G4M785_LACFM] | -
phosphatidylinositol 4-kinase (1-18:1, 2-16:1), Golgi membrane | ATP + 1-phosphatidyl-1D-myo-inositol (1-18:1, 2-16:1) → H+ + ADP + 1-phosphatidyl-1D-myo-inositol 4-phosphate (1-18:1, 2-16:1) | Golgi membrane | 2.7.1.67 | FRQ1 [A0A1G4MEX6_LACFM] and PIK1 [A0A1G4MGZ4_LACFM] | -
PI 4-P phosphatase (1-18:1, 2-16:1), Golgi membrane | H2O + 1-phosphatidyl-1D-myo-inositol 4-phosphate (1-18:1, 2-16:1) → phosphate + 1-phosphatidyl-1D-myo-inositol (1-18:1, 2-16:1) | Golgi membrane | 3.1.3.- | SAC1 [A0A1G4M785_LACFM] | -
PI 3-P phosphatase (1-16:0, 2-18:1), Golgi membrane | H2O + 1-phosphatidyl-1D-myo-inositol 3-phosphate (1-16:0, 2-18:1) → phosphate + 1-phosphatidyl-1D-myo-inositol (1-16:0, 2-18:1) | Golgi membrane | 3.1.3.- | SAC1 [A0A1G4M785_LACFM] | -
phosphatidylinositol 4-kinase (1-16:0, 2-18:1), Golgi membrane | ATP + 1-phosphatidyl-1D-myo-inositol (1-16:0, 2-18:1) → H+ + ADP + 1-phosphatidyl-1D-myo-inositol 4-phosphate (1-16:0, 2-18:1) | Golgi membrane | 2.7.1.67 | FRQ1 [A0A1G4MEX6_LACFM] and PIK1 [A0A1G4MGZ4_LACFM] | -
PI 4-P phosphatase (1-16:0, 2-18:1), Golgi membrane | H2O + 1-phosphatidyl-1D-myo-inositol 4-phosphate (1-16:0, 2-18:1) → phosphate + 1-phosphatidyl-1D-myo-inositol (1-16:0, 2-18:1) | Golgi membrane | 3.1.3.- | SAC1 [A0A1G4M785_LACFM] | -
PI 3-P phosphatase (1-16:1, 2-18:1), Golgi membrane | H2O + 1-phosphatidyl-1D-myo-inositol 3-phosphate (1-16:1, 2-18:1) → phosphate + 1-phosphatidyl-1D-myo-inositol (1-16:1, 2-18:1) | Golgi membrane | 3.1.3.- | SAC1 [A0A1G4M785_LACFM] | -
phosphatidylinositol 4-kinase (1-16:1, 2-18:1), Golgi membrane | ATP + 1-phosphatidyl-1D-myo-inositol (1-16:1, 2-18:1) → H+ + ADP + 1-phosphatidyl-1D-myo-inositol 4-phosphate (1-16:1, 2-18:1) | Golgi membrane | 2.7.1.67 | FRQ1 [A0A1G4MEX6_LACFM] and PIK1 [A0A1G4MGZ4_LACFM] | -
PI 4-P phosphatase (1-16:1, 2-18:1), Golgi membrane | H2O + 1-phosphatidyl-1D-myo-inositol 4-phosphate (1-16:1, 2-18:1) → phosphate + 1-phosphatidyl-1D-myo-inositol (1-16:1, 2-18:1) | Golgi membrane | 3.1.3.- | SAC1 [A0A1G4M785_LACFM] | -
PI 3-P phosphatase (1-18:0, 2-18:1), Golgi membrane | H2O + 1-phosphatidyl-1D-myo-inositol 3-phosphate (1-18:0, 2-18:1) → phosphate + 1-phosphatidyl-1D-myo-inositol (1-18:0, 2-18:1) | Golgi membrane | 3.1.3.- | SAC1 [A0A1G4M785_LACFM] | -
phosphatidylinositol 4-kinase (1-18:0, 2-18:1), Golgi membrane | ATP + 1-phosphatidyl-1D-myo-inositol (1-18:0, 2-18:1) → H+ + ADP + 1-phosphatidyl-1D-myo-inositol 4-phosphate (1-18:0, 2-18:1) | Golgi membrane | 2.7.1.67 | FRQ1 [A0A1G4MEX6_LACFM] and PIK1 [A0A1G4MGZ4_LACFM] | -
PI 4-P phosphatase (1-18:0, 2-18:1), Golgi membrane | H2O + 1-phosphatidyl-1D-myo-inositol 4-phosphate (1-18:0, 2-18:1) → phosphate + 1-phosphatidyl-1D-myo-inositol (1-18:0, 2-18:1) | Golgi membrane | 3.1.3.- | SAC1 [A0A1G4M785_LACFM] | -
PI 3-P phosphatase (1-18:1, 2-18:1), Golgi membrane | H2O + 1-phosphatidyl-1D-myo-inositol 3-phosphate (1-18:1, 2-18:1) → phosphate + 1-phosphatidyl-1D-myo-inositol (1-18:1, 2-18:1) | Golgi membrane | 3.1.3.- | SAC1 [A0A1G4M785_LACFM] | -
phosphatidylinositol 4-kinase (1-18:1, 2-18:1), Golgi membrane | ATP + 1-phosphatidyl-1D-myo-inositol (1-18:1, 2-18:1) → H+ + ADP + 1-phosphatidyl-1D-myo-inositol 4-phosphate (1-18:1, 2-18:1) | Golgi membrane | 2.7.1.67 | FRQ1 [A0A1G4MEX6_LACFM] and PIK1 [A0A1G4MGZ4_LACFM] | -
PI 4-P phosphatase (1-18:1, 2-18:1), Golgi membrane | H2O + 1-phosphatidyl-1D-myo-inositol 4-phosphate (1-18:1, 2-18:1) → phosphate + 1-phosphatidyl-1D-myo-inositol (1-18:1, 2-18:1) | Golgi membrane | 3.1.3.- | SAC1 [A0A1G4M785_LACFM] | -
PI 3,5-P2 phosphatase (1-16:0, 2-16:1), cell envelope | H2O + 1-phosphatidyl-1D-myo-inositol 3,5-bisphosphate (1-16:0, 2-16:1) → 1-phosphatidyl-1D-myo-inositol 3-phosphate (1-16:0, 2-16:1) + phosphate | cell envelope | 3.1.3.-, 3.1.3.36 | INP52 [A0A1G4MHU3_LACFM] or INP53 [YOR109W] | -
PI 3-P phosphatase (1-16:0, 2-16:1), cell envelope | H2O + 1-phosphatidyl-1D-myo-inositol 3-phosphate (1-16:0, 2-16:1) → 1-phosphatidyl-1D-myo-inositol (1-16:0, 2-16:1) + phosphate | cell envelope | 3.1.3.-, 3.1.3.36 | INP52 [A0A1G4MHU3_LACFM] or INP53 [YOR109W] | -
phosphatidylinositol 4-kinase (1-16:0, 2-16:1), cell envelope | ATP + 1-phosphatidyl-1D-myo-inositol (1-16:0, 2-16:1) → H+ + ADP + 1-phosphatidyl-1D-myo-inositol 4-phosphate (1-16:0, 2-16:1) | cell envelope | 2.7.1.67 | LSB6 [A0A1G4MAF9_LACFM] or STT4 [A0A1G4MAR7_LACFM] | -
PI 4-P 5-kinase (1-16:0, 2-16:1), cell envelope | ATP + 1-phosphatidyl-1D-myo-inositol 4-phosphate (1-16:0, 2-16:1) → H+ + ADP + 1-phosphatidyl-1D-myo-inositol 4,5-bisphosphate (1-16:0, 2-16:1) | cell envelope | 2.7.1.68 | MSS4 [A0A1G4MJP6_LACFM] | -
PI 4,5-P2 phosphatase (1-16:0, 2-16:1), cell envelope | 1-phosphatidyl-1D-myo-inositol 4,5-bisphosphate (1-16:0, 2-16:1) + H2O → 1-phosphatidyl-1D-myo-inositol 4-phosphate (1-16:0, 2-16:1) + phosphate | cell envelope | 3.1.3.-, 3.1.3.36 | INP51 [YIL002C] or INP52 [A0A1G4MHU3_LACFM] or INP53 [YOR109W] | -
PI 4-P phosphatase (1-16:0, 2-16:1), cell envelope | 1-phosphatidyl-1D-myo-inositol 4-phosphate (1-16:0, 2-16:1) + H2O → 1-phosphatidyl-1D-myo-inositol (1-16:0, 2-16:1) + phosphate | cell envelope | 3.1.3.-, 3.1.3.36 | INP52 [A0A1G4MHU3_LACFM] or INP53 [YOR109W] | -
PI 3,5-P2 phosphatase (1-16:1, 2-16:1), cell envelope | H2O + 1-phosphatidyl-1D-myo-inositol 3,5-bisphosphate (1-16:1, 2-16:1) → phosphate + 1-phosphatidyl-1D-myo-inositol 3-phosphate (1-16:1, 2-16:1) | cell envelope | 3.1.3.-, 3.1.3.36 | INP52 [A0A1G4MHU3_LACFM] or INP53 [YOR109W] | -
PI 3-P phosphatase (1-16:1, 2-16:1), cell envelope | H2O + 1-phosphatidyl-1D-myo-inositol 3-phosphate (1-16:1, 2-16:1) → 1-phosphatidyl-1D-myo-inositol (1-16:1, 2-16:1) + phosphate | cell envelope | 3.1.3.-, 3.1.3.36 | INP52 [A0A1G4MHU3_LACFM] or INP53 [YOR109W] | -
phosphatidylinositol 4-kinase (1-16:1, 2-16:1), cell envelope | ATP + 1-phosphatidyl-1D-myo-inositol (1-16:1, 2-16:1) → H+ + ADP + 1-phosphatidyl-1D-myo-inositol 4-phosphate (1-16:1, 2-16:1) | cell envelope | 2.7.1.67 | LSB6 [A0A1G4MAF9_LACFM] or STT4 [A0A1G4MAR7_LACFM] | -
PI 4-P 5-kinase (1-16:1, 2-16:1), cell envelope | ATP + 1-phosphatidyl-1D-myo-inositol 4-phosphate (1-16:1, 2-16:1) → H+ + ADP + 1-phosphatidyl-1D-myo-inositol 4,5-bisphosphate (1-16:1, 2-16:1) | cell envelope | 2.7.1.68 | MSS4 [A0A1G4MJP6_LACFM] | -
PI 4,5-P2 phosphatase (1-16:1, 2-16:1), cell envelope | 1-phosphatidyl-1D-myo-inositol 4,5-bisphosphate (1-16:1, 2-16:1) + H2O → 1-phosphatidyl-1D-myo-inositol 4-phosphate (1-16:1, 2-16:1) + phosphate | cell envelope | 3.1.3.-, 3.1.3.36 | INP51 [YIL002C] or INP52 [A0A1G4MHU3_LACFM] or INP53 [YOR109W] | -
PI 4-P phosphatase (1-16:1, 2-16:1), cell envelope | 1-phosphatidyl-1D-myo-inositol 4-phosphate (1-16:1, 2-16:1) + H2O → 1-phosphatidyl-1D-myo-inositol (1-16:1, 2-16:1) + phosphate | cell envelope | 3.1.3.-, 3.1.3.36 | INP52 [A0A1G4MHU3_LACFM] or INP53 [YOR109W] | -
PI 3,5-P2 phosphatase (1-18:0, 2-16:1), cell envelope | H2O + 1-phosphatidyl-1D-myo-inositol 3,5-bisphosphate (1-18:0, 2-16:1) → phosphate + 1-phosphatidyl-1D-myo-inositol 3-phosphate (1-18:0, 2-16:1) | cell envelope | 3.1.3.-, 3.1.3.36 | INP52 [A0A1G4MHU3_LACFM] or INP53 [YOR109W] | -
PI 3-P phosphatase (1-18:0, 2-16:1), cell envelope | H2O + 1-phosphatidyl-1D-myo-inositol 3-phosphate (1-18:0, 2-16:1) → 1-phosphatidyl-1D-myo-inositol (1-18:0, 2-16:1) + phosphate | cell envelope | 3.1.3.-, 3.1.3.36 | INP52 [A0A1G4MHU3_LACFM] or INP53 [YOR109W] | -
phosphatidylinositol 4-kinase (1-18:0, 2-16:1), cell envelope | ATP + 1-phosphatidyl-1D-myo-inositol (1-18:0, 2-16:1) → H+ + ADP + 1-phosphatidyl-1D-myo-inositol 4-phosphate (1-18:0, 2-16:1) | cell envelope | 2.7.1.67 | LSB6 [A0A1G4MAF9_LACFM] or STT4 [A0A1G4MAR7_LACFM] | -
PI 4-P 5-kinase (1-18:0, 2-16:1), cell envelope | ATP + 1-phosphatidyl-1D-myo-inositol 4-phosphate (1-18:0, 2-16:1) → H+ + ADP + 1-phosphatidyl-1D-myo-inositol 4,5-bisphosphate (1-18:0, 2-16:1) | cell envelope | 2.7.1.68 | MSS4 [A0A1G4MJP6_LACFM] | -
PI 4,5-P2 phosphatase (1-18:0, 2-16:1), cell envelope | 1-phosphatidyl-1D-myo-inositol 4,5-bisphosphate (1-18:0, 2-16:1) + H2O → 1-phosphatidyl-1D-myo-inositol 4-phosphate (1-18:0, 2-16:1) + phosphate | cell envelope | 3.1.3.-, 3.1.3.36 | INP51 [YIL002C] or INP52 [A0A1G4MHU3_LACFM] or INP53 [YOR109W] | -
PI 4-P phosphatase (1-18:0, 2-16:1), cell envelope | 1-phosphatidyl-1D-myo-inositol 4-phosphate (1-18:0, 2-16:1) + H2O → 1-phosphatidyl-1D-myo-inositol (1-18:0, 2-16:1) + phosphate | cell envelope | 3.1.3.-, 3.1.3.36 | INP52 [A0A1G4MHU3_LACFM] or INP53 [YOR109W] | -
PI 3,5-P2 phosphatase (1-18:1, 2-16:1), cell envelope | H2O + 1-phosphatidyl-1D-myo-inositol 3,5-bisphosphate (1-18:1, 2-16:1) → phosphate + 1-phosphatidyl-1D-myo-inositol 3-phosphate (1-18:1, 2-16:1) | cell envelope | 3.1.3.-, 3.1.3.36 | INP52 [A0A1G4MHU3_LACFM] or INP53 [YOR109W] | -
PI 3-P phosphatase (1-18:1, 2-16:1), cell envelope | H2O + 1-phosphatidyl-1D-myo-inositol 3-phosphate (1-18:1, 2-16:1) → 1-phosphatidyl-1D-myo-inositol (1-18:1, 2-16:1) + phosphate | cell envelope | 3.1.3.-, 3.1.3.36 | INP52 [A0A1G4MHU3_LACFM] or INP53 [YOR109W] | -
phosphatidylinositol 4-kinase (1-18:1, 2-16:1), cell envelope | ATP + 1-phosphatidyl-1D-myo-inositol (1-18:1, 2-16:1) → H+ + ADP + 1-phosphatidyl-1D-myo-inositol 4-phosphate (1-18:1, 2-16:1) | cell envelope | 2.7.1.67 | LSB6 [A0A1G4MAF9_LACFM] or STT4 [A0A1G4MAR7_LACFM] | -
PI 4-P 5-kinase (1-18:1, 2-16:1), cell envelope | ATP + 1-phosphatidyl-1D-myo-inositol 4-phosphate (1-18:1, 2-16:1) → H+ + ADP + 1-phosphatidyl-1D-myo-inositol 4,5-bisphosphate (1-18:1, 2-16:1) | cell envelope | 2.7.1.68 | MSS4 [A0A1G4MJP6_LACFM] | -
PI 4,5-P2 phosphatase (1-18:1, 2-16:1), cell envelope | 1-phosphatidyl-1D-myo-inositol 4,5-bisphosphate (1-18:1, 2-16:1) + H2O → 1-phosphatidyl-1D-myo-inositol 4-phosphate (1-18:1, 2-16:1) + phosphate | cell envelope | 3.1.3.-, 3.1.3.36 | INP51 [YIL002C] or INP52 [A0A1G4MHU3_LACFM] or INP53 [YOR109W] | -
PI 4-P phosphatase (1-18:1, 2-16:1), cell envelope | 1-phosphatidyl-1D-myo-inositol 4-phosphate (1-18:1, 2-16:1) + H2O → 1-phosphatidyl-1D-myo-inositol (1-18:1, 2-16:1) + phosphate | cell envelope | 3.1.3.-, 3.1.3.36 | INP52 [A0A1G4MHU3_LACFM] or INP53 [YOR109W] | -
PI 3,5-P2 phosphatase (1-16:0, 2-18:1), cell envelope | H2O + 1-phosphatidyl-1D-myo-inositol 3,5-bisphosphate (1-16:0, 2-18:1) → phosphate + 1-phosphatidyl-1D-myo-inositol 3-phosphate (1-16:0, 2-18:1) | cell envelope | 3.1.3.-, 3.1.3.36 | INP52 [A0A1G4MHU3_LACFM] or INP53 [YOR109W] | -
PI 3-P phosphatase (1-16:0, 2-18:1), cell envelope | H2O + 1-phosphatidyl-1D-myo-inositol 3-phosphate (1-16:0, 2-18:1) → 1-phosphatidyl-1D-myo-inositol (1-16:0, 2-18:1) + phosphate | cell envelope | 3.1.3.-, 3.1.3.36 | INP52 [A0A1G4MHU3_LACFM] or INP53 [YOR109W] | -
phosphatidylinositol 4-kinase (1-16:0, 2-18:1), cell envelope | ATP + 1-phosphatidyl-1D-myo-inositol (1-16:0, 2-18:1) → H+ + ADP + 1-phosphatidyl-1D-myo-inositol 4-phosphate (1-16:0, 2-18:1) | cell envelope | 2.7.1.67 | LSB6 [A0A1G4MAF9_LACFM] or STT4 [A0A1G4MAR7_LACFM] | -
PI 4-P 5-kinase (1-16:0, 2-18:1), cell envelope | ATP + 1-phosphatidyl-1D-myo-inositol 4-phosphate (1-16:0, 2-18:1) → H+ + ADP + 1-phosphatidyl-1D-myo-inositol 4,5-bisphosphate (1-16:0, 2-18:1) | cell envelope | 2.7.1.68 | MSS4 [A0A1G4MJP6_LACFM] | -
PI 4,5-P2 phosphatase (1-16:0, 2-18:1), cell envelope | 1-phosphatidyl-1D-myo-inositol 4,5-bisphosphate (1-16:0, 2-18:1) + H2O → 1-phosphatidyl-1D-myo-inositol 4-phosphate (1-16:0, 2-18:1) + phosphate | cell envelope | 3.1.3.-, 3.1.3.36 | INP51 [YIL002C] or INP52 [A0A1G4MHU3_LACFM] or INP53 [YOR109W] | -
PI 4-P phosphatase (1-16:0, 2-18:1), cell envelope | 1-phosphatidyl-1D-myo-inositol 4-phosphate (1-16:0, 2-18:1) + H2O → 1-phosphatidyl-1D-myo-inositol (1-16:0, 2-18:1) + phosphate | cell envelope | 3.1.3.-, 3.1.3.36 | INP52 [A0A1G4MHU3_LACFM] or INP53 [YOR109W] | -
PI 3,5-P2 phosphatase (1-16:1, 2-18:1), cell envelope | H2O + 1-phosphatidyl-1D-myo-inositol 3,5-bisphosphate (1-16:1, 2-18:1) → phosphate + 1-phosphatidyl-1D-myo-inositol 3-phosphate (1-16:1, 2-18:1) | cell envelope | 3.1.3.-, 3.1.3.36 | INP52 [A0A1G4MHU3_LACFM] or INP53 [YOR109W] | -
PI 3-P phosphatase (1-16:1, 2-18:1), cell envelope | H2O + 1-phosphatidyl-1D-myo-inositol 3-phosphate (1-16:1, 2-18:1) → 1-phosphatidyl-1D-myo-inositol (1-16:1, 2-18:1) + phosphate | cell envelope | 3.1.3.-, 3.1.3.36 | INP52 [A0A1G4MHU3_LACFM] or INP53 [YOR109W] | -
phosphatidylinositol 4-kinase (1-16:1, 2-18:1), cell envelope | ATP + 1-phosphatidyl-1D-myo-inositol (1-16:1, 2-18:1) → H+ + ADP + 1-phosphatidyl-1D-myo-inositol 4-phosphate (1-16:1, 2-18:1) | cell envelope | 2.7.1.67 | LSB6 [A0A1G4MAF9_LACFM] or STT4 [A0A1G4MAR7_LACFM] | -
PI 4-P 5-kinase (1-16:1, 2-18:1), cell envelope | ATP + 1-phosphatidyl-1D-myo-inositol 4-phosphate (1-16:1, 2-18:1) → H+ + ADP + 1-phosphatidyl-1D-myo-inositol 4,5-bisphosphate (1-16:1, 2-18:1) | cell envelope | 2.7.1.68 | MSS4 [A0A1G4MJP6_LACFM] | -
PI 4,5-P2 phosphatase (1-16:1, 2-18:1), cell envelope | 1-phosphatidyl-1D-myo-inositol 4,5-bisphosphate (1-16:1, 2-18:1) + H2O → 1-phosphatidyl-1D-myo-inositol 4-phosphate (1-16:1, 2-18:1) + phosphate | cell envelope | 3.1.3.-, 3.1.3.36 | INP51 [YIL002C] or INP52 [A0A1G4MHU3_LACFM] or INP53 [YOR109W] | -
PI 4-P phosphatase (1-16:1, 2-18:1), cell envelope | 1-phosphatidyl-1D-myo-inositol 4-phosphate (1-16:1, 2-18:1) + H2O → 1-phosphatidyl-1D-myo-inositol (1-16:1, 2-18:1) + phosphate | cell envelope | 3.1.3.-, 3.1.3.36 | INP52 [A0A1G4MHU3_LACFM] or INP53 [YOR109W] | -
PI 3,5-P2 phosphatase (1-18:0, 2-18:1), cell envelope | H2O + 1-phosphatidyl-1D-myo-inositol 3,5-bisphosphate (1-18:0, 2-18:1) → phosphate + 1-phosphatidyl-1D-myo-inositol 3-phosphate (1-18:0, 2-18:1) | cell envelope | 3.1.3.-, 3.1.3.36 | INP52 [A0A1G4MHU3_LACFM] or INP53 [YOR109W] | -
PI 3-P phosphatase (1-18:0, 2-18:1), cell envelope | H2O + 1-phosphatidyl-1D-myo-inositol 3-phosphate (1-18:0, 2-18:1) → 1-phosphatidyl-1D-myo-inositol (1-18:0, 2-18:1) + phosphate | cell envelope | 3.1.3.-, 3.1.3.36 | INP52 [A0A1G4MHU3_LACFM] or INP53 [YOR109W] | -
phosphatidylinositol 4-kinase (1-18:0, 2-18:1), cell envelope | ATP + 1-phosphatidyl-1D-myo-inositol (1-18:0, 2-18:1) → H+ + ADP + 1-phosphatidyl-1D-myo-inositol 4-phosphate (1-18:0, 2-18:1) | cell envelope | 2.7.1.67 | LSB6 [A0A1G4MAF9_LACFM] or STT4 [A0A1G4MAR7_LACFM] | -
PI 4-P 5-kinase (1-18:0, 2-18:1), cell envelope | ATP + 1-phosphatidyl-1D-myo-inositol 4-phosphate (1-18:0, 2-18:1) → H+ + ADP + 1-phosphatidyl-1D-myo-inositol 4,5-bisphosphate (1-18:0, 2-18:1) | cell envelope | 2.7.1.68 | MSS4 [A0A1G4MJP6_LACFM] | -